EMBL GEMs Brachybacterium squillarum M 6 3: Reactions with no subsystem
Organism: Brachybacterium squillarum M 6 3
20 reactions and 10 genes.

1. Arsenate reductase (thioredoxin) (ASR2), EC 1.20.4.4
   Arsenate + Reduced thioredoxin => Arsenite + H2O + Oxidized thioredoxin  (cytosol)

2. Glutathione peroxidase (GTHPe_1)
   Oxidized glutathione + 2 H2O <=> 2 Reduced glutathione + Hydrogen peroxide  (extracellular space)
   Genes: WP_083837684.1

3. Acetohydroxy acid isomeroreductase (KARA1i), EC 1.1.1.86
   (S)-2-Acetolactate + H+ + Nicotinamide adenine dinucleotide phosphate - reduced => (R)-2,3-Dihydroxy-3-methylbutanoate + Nicotinamide adenine dinucleotide phosphate  (cytosol)
   Genes: WP_010534895.1

4. 3-ketoacyl-CoA thiolase (KAT2), EC 2.3.1.9
   3-Oxohexanoyl-CoA + Coenzyme A => Acetyl-CoA + Butanoyl-CoA  (cytosol)
   Genes: WP_010535328.1

5. Hydroxymethylglutaryl CoA synthase (ir) (HMGCOASi), EC 2.3.3.10
   Acetoacetyl-CoA + Acetyl-CoA + H2O => Coenzyme A + H+ + Hydroxymethylglutaryl CoA  (cytosol)
   Genes: WP_010532958.1

6. Hydroxymethylglutaryl CoA reductase (ir) (HMGCOARi), EC 1.1.1.34
   2 H+ + 2 Nicotinamide adenine dinucleotide phosphate - reduced + Hydroxymethylglutaryl CoA => Coenzyme A + 2 Nicotinamide adenine dinucleotide phosphate + R Mevalonate  (cytosol)
   Genes: WP_010532957.1

7. 3-ketoacyl-CoA thiolase (KAT3), EC 2.3.1.9
   3-Oxooctanoyl-CoA + Coenzyme A => Acetyl-CoA + Hexanoyl-CoA (n-C6:0CoA)  (cytosol)
   Genes: WP_010535328.1

8. 3-ketoacyl-CoA thiolase (KAT4), EC 2.3.1.9
   3-Oxodecanoyl-CoA + Coenzyme A => Acetyl-CoA + Octanoyl-CoA (n-C8:0CoA)  (cytosol)
   Genes: WP_010535328.1

9. 3-ketoacyl-CoA thiolase (KAT5), EC 2.3.1.9
   3-Oxododecanoyl-CoA + Coenzyme A => Acetyl-CoA + Decanoyl-CoA (n-C10:0CoA)  (cytosol)
   Genes: WP_010535328.1

10. 3-ketoacyl-CoA thiolase (KAT6), EC 2.3.1.9
   3-Oxotetradecanoyl-CoA + Coenzyme A => Acetyl-CoA + Dodecanoyl-CoA (n-C12:0CoA)  (cytosol)
   Genes: WP_010535328.1

11. 3-ketoacyl-CoA thiolase (KAT7), EC 2.3.1.9
   3-Oxohexadecanoyl-CoA + Coenzyme A => Acetyl-CoA + Tetradecanoyl-CoA (n-C14:0CoA)  (cytosol)
   Genes: WP_010535328.1

12. Nicotinate phosphoribosyltransferase (NCTPPRT)
   Nicotinate D-ribonucleotide + Diphosphate <=> H+ + Nicotinate + 5-Phospho-alpha-D-ribose 1-diphosphate  (cytosol)
   Genes: WP_010535029.1

13. Phosphoglycerate kinase (PGK_1)
   3-Phospho-D-glyceroyl phosphate + ADP <=> 3-Phospho-D-glycerate + ATP  (cytosol)
   Genes: WP_010534489.1

14. Phosphoglycerate mutase (PGM_1), EC 5.4.2.12
   3-Phospho-D-glycerate <=> D-Glycerate 2-phosphate  (cytosol)
   Genes: WP_010534829.1

15. PPGKr, EC 3.1.3.9
   D-Glucose 6-phosphate + H2O => D-Glucose + Phosphate  (cytosol)
   Genes: WP_010534690.1

16. SCYSSL (SCYSSL_1)
   2 Reduced glutathione + S-Sulfo-L-cysteine <=> L-Cysteine + Oxidized glutathione + H+ + Sulfite  (cytosol)

17. Biomass reaction (Growth)
   0.000215957 10-Formyltetrahydrofolate + 0.497466 L-Alanine + 0.000215957 S-Adenosyl-L-methionine + 0.286451 L-Arginine + 0.233442 L-Asparagine + 0.233442 L-Aspartate + 52.4155 ATP + 0.00504062 Calcium + 0.00504062 Chloride + 0.000557809 Coenzyme A + 9.68419e-05 Co2+ + 0.129292 CTP + 0.000686609 Cu2+ + 0.0886878 L-Cysteine + 0.0253397 DATP + 0.0261638 DCTP + 0.0261638 DGTP + 0.0253397 DTTP + 0.000215957 Flavin adenine dinucleotide oxidized + 0.00650293 Fe2+ + 0.00756142 Fe3+ + 0.254849 L-Glutamine + 0.254849 L-Glutamate + 0.59329 Glycine + 0.208303 GTP + 47.0666 H2O + 0.0917461 L-Histidine + 0.281354 L-Isoleucine + 0.189029 Potassium + 0.436303 L-Leucine + 0.332324 L-Lysine + 0.148832 L-Methionine + 0.00840103 Magnesium + 0.000215957 5,10-Methylenetetrahydrofolate + 0.000669178 Mn2+ + 9.68419e-05 Menaquinol 8 + 0.00177318 Nicotinamide adenine dinucleotide + 0.000432883 Nicotinamide adenine dinucleotide phosphate + 0.179414 L-Phenylalanine + 0.214074 L-Proline + 0.000215957 Pyridoxal 5'-phosphate + 0.000215957 Riboflavin + 0.208977 L-Serine + 0.004201 Sulfate + 0.000215957 5,6,7,8-Tetrahydrofolate + 0.000215957 Thiamine diphosphate + 0.245675 L-Threonine + 0.0550478 L-Tryptophan + 0.133541 L-Tyrosine + 0.0968419 Undecaprenyl-diphospho-N-acetylmuramoyl-(N-acetylglucosamine)-L-ala-D-glu-meso-2,6-diaminopimeloyl-D-ala-D-ala + 0.139553 UTP + 0.409798 L-Valine + 0.000330231 Zinc => 52.2462 ADP + 52.2462 H+ + 52.242 Phosphate + 0.749462 Diphosphate  (cytosol)

18. Cystathionine g lyase (CYSTGL_1)
   H2O + L Cystathionine => 2-Oxobutanoate + L-Cysteine + Ammonium  (cytosol)
   Genes: WP_010533794.1

19. Cystathionine b lyase (CYSTL_1)
   H2O + L Cystathionine => L-Homocysteine + Ammonium + Pyruvate  (cytosol)
   Genes: WP_010533794.1

20. Cystathionine b synthase (CYSTS_2)
   L-Homocysteine + L-Serine => H2O + L Cystathionine  (cytosol)

Genes: WP_010533794.1, WP_083837684.1, WP_010532957.1, WP_010532958.1, WP_010534895.1, WP_010535328.1, WP_010535029.1, WP_010534489.1, WP_010534829.1, WP_010534690.1